# Oxidative phosphorylation - Bacillus bombysepticus
KEGG pathway bby00190
Organism: Bacillus bombysepticus (Prokaryotes > Bacteria > Bacilli > Bacillus)
The steps and any description are KEGG's general ones. This genome's genes are matched to them by orthology.
Class: Metabolism > Energy metabolism

Reactions:
  Succinate + Quinone => Fumarate + Hydroquinone. Quinone + Succinate <=> Hydroquinone + Fumarate (R02164, EC 1.3.5.1). Catalysed by succinate dehydrogenase flavoprotein subunit: sdhA (CY96_21720); succinate dehydrogenase iron-sulfur subunit: sdhB (CY96_21715); succinate dehydrogenase cytochrome b subunit: CY96_21725.
  Ubiquinone + NADH + H+ => Ubiquinol + NAD+. Ubiquinone + NADH + H+ + 4 H+ <=> Ubiquinol + NAD+ + 4 H+ (R11945, EC 7.1.1.2). Catalysed by NADH-quinone oxidoreductase subunit A: CY96_25605; NADH-quinone oxidoreductase subunit B: CY96_25600; NADH-quinone oxidoreductase subunit C: CY96_25595; NADH-quinone oxidoreductase subunit D: CY96_25590; NADH-quinone oxidoreductase subunit H: CY96_25585; NADH-quinone oxidoreductase subunit I: CY96_25580; NADH-quinone oxidoreductase subunit J: CY96_25575; NADH-quinone oxidoreductase subunit K: CY96_25570; NADH-quinone oxidoreductase subunit L: CY96_25565; NADH-quinone oxidoreductase subunit M: CY96_25560; NADH-quinone oxidoreductase subunit N: CY96_25555.

Other genes on the map:
  CY96_24510: pyridine nucleotide-disulfide oxidoreductase [K03885; EC 1.6.5.9]
  CY96_23800: NADH dehydrogenase [K03885; EC 1.6.5.9]
  CY96_23860: NADH dehydrogenase [K03885; EC 1.6.5.9]
  CY96_06780: menaquinol-cytochrome C reductase [K03886; EC 7.1.1.8]
  CY96_06785: cytochrome b6 [K03887; EC 7.1.1.8]
  CY96_06790: cytochrome Cbb3 [K03888; EC 7.1.1.8]
  CY96_18805: protoheme IX farnesyltransferase [K02257; EC 2.5.1.141]
  CY96_18785: cytochrome B6 [K02277; EC 7.1.1.9]
  CY96_18790: cytochrome B oxidoreductase [K02276; EC 7.1.1.9]
  CY96_18795: quinol oxidase subunit 1 [K02274; EC 7.1.1.9]
  CY96_18800: cytochrome B [K02275; EC 7.1.1.9]
  CY96_18810: heme A synthase [K02259; EC 1.17.99.9]
  CY96_02645: quinol oxidase subunit 4 [K02829; EC 7.1.1.5]
  CY96_02650: cytochrome o ubiquinol oxidase subunit III [K02828; EC 7.1.1.5]
  CY96_02655: quinol oxidase subunit 1 [K02827; EC 7.1.1.5]
  CY96_02660: quinol oxidase subunit 2 [K02826; EC 7.1.1.5]
  CY96_23160: cytochrome D ubiquinol oxidase subunit I [K00425; EC 7.1.1.7]
  CY96_25160: cytochrome D ubiquinol oxidase subunit I [K00425; EC 7.1.1.7]
  CY96_08780: cytochrome D ubiquinol oxidase subunit I [K00425; EC 7.1.1.7]
  CY96_25165: membrane protein [K00426; EC 7.1.1.7]
  CY96_18980: cytochrome C oxidase assembly protein [K00426; EC 7.1.1.7]
  CY96_08785: nitrate reductase [K00426; EC 7.1.1.7]
  CY96_23165: cytochrome C oxidase assembly protein [K00426; EC 7.1.1.7]
  CY96_25645: ATP F0F1 synthase subunit alpha [K02111; EC 7.1.2.2, 7.2.2.1]
  CY96_25630: ATP F0F1 synthase subunit beta [K02112; EC 7.1.2.2, 7.2.2.1]
  CY96_25635: ATP synthase F0F1 subunit gamma [K02115]
  CY96_25650: ATP synthase F0F1 subunit delta [K02113]
  CY96_25625: ATP synthase F0F1 subunit epsilon [K02114]
  CY96_25665: ATP synthase subunit A [K02108]
  CY96_25655: ATP F0F1 synthase subunit B [K02109]
  CY96_25660: ATP synthase F0F1 subunit C [K02110]
  CY96_12890: inorganic pyrophosphatase [K15986; EC 3.6.1.1]
  CY96_24835: pyrophosphatase [K06019; EC 3.6.1.1]
  CY96_19055: polyphosphate kinase [K00937; EC 2.7.4.1]

Modules complete in this genome:
  Cytochrome bc1 complex respiratory unit (M00151)
  Cytochrome c oxidase, prokaryotes (M00155)
  Cytochrome aa3-600 menaquinol oxidase (M00416)
  F-type ATPase, prokaryotes and chloroplasts (M00157)
